Organism: Nocardioides antri. Proteins placed by automatic annotation (unreviewed entries).

Sub-pathway: phenylpyruvate from prephenate
Step 1 of 1: prephenate dehydratase (EC 4.2.1.51). Genes: F0U47_10780 (A0A5B1M873)
  prephenate + H(+) = 3-phenylpyruvate + CO2 + H2O [RHEA:21648]

Pathway: L-phenylalanine biosynthesis (amino-acid biosynthesis) in Nocardioides antri.
